Phytohormone action > gibberellin > biosynthesis > gibberellin 20-oxidase
Solanum lycopersicum, MapMan bin assignment (PLAZA 5.0)

Identifier: 11.6.1.5
Parent bin: Phytohormone action > gibberellin > biosynthesis

Genes assigned to this bin (7):
20ox-2, 20ox-3, GA20ox1, LOC101254497, Solyc01g093980.3, Solyc09g009105.1, Solyc11g013353.1
